Ribosome 50S subunit in Pantoea ananatis LMG 20103

Genome GCF_000025405.2 (Gammaproteobacteria); 33 of 33 orthologous groups present.

- RplA, Ribosomal protein L1 (COG0081): PANA_RS01145 (WP_013024115.1, 234 aa)
- RplB, Ribosomal protein L2 (COG0090): PANA_RS18380 (WP_006120586.1, 273 aa)
- RplC, Ribosomal protein L3 (COG0087): PANA_RS18395 (WP_013027467.1, 209 aa)
- RplD, Ribosomal protein L4 (COG0088): PANA_RS18390 (WP_006120584.1, 201 aa)
- RplE, Ribosomal protein L5 (COG0094): PANA_RS18335 (WP_006120591.1, 179 aa)
- RplF, Ribosomal protein L6P/L9E (COG0097): PANA_RS22295 (WP_013027464.1, 177 aa)
- RplI, Ribosomal protein L9 (COG0359): PANA_RS17860 (WP_013027389.1, 149 aa)
- RplJ, Ribosomal protein L10 (COG0244): PANA_RS01150 (WP_003848098.1, 165 aa)
- RplK, Ribosomal protein L11 (COG0080): PANA_RS01140 (WP_006121495.1, 142 aa)
- RplL, Ribosomal protein L7/L12 (COG0222): PANA_RS01155 (WP_009092660.1, 120 aa)
- RplM, Ribosomal protein L13 (COG0102): PANA_RS02160 (WP_006121722.1, 142 aa)
- RplN, Ribosomal protein L14 (COG0093): PANA_RS18345 (WP_006120590.1, 123 aa)
- RplO, Ribosomal protein L15 (COG0200): PANA_RS18300 (WP_009087579.1, 144 aa)
- RplP, Ribosomal protein L16/L10AE (COG0197): PANA_RS18360 (WP_002438716.1, 136 aa)
- RplQ, Ribosomal protein L17 (COG0203): PANA_RS18265 (WP_003850180.1, 128 aa)
- RplR, Ribosomal protein L18 (COG0256): PANA_RS22290 (WP_013027463.1, 117 aa)
- RplS, Ribosomal protein L19 (COG0335): PANA_RS15315 (WP_013026892.1, 115 aa)
- RplT, Ribosomal protein L20 (COG0292): PANA_RS08655 (WP_006118956.1, 118 aa)
- RplU, Ribosomal protein L21 (COG0261): PANA_RS02300 (WP_013024339.1, 103 aa)
- RplV, Ribosomal protein L22 (COG0091): PANA_RS18370 (WP_002919773.1, 110 aa)
- RplW, Ribosomal protein L23 (COG0089): PANA_RS18385 (WP_006120585.1, 100 aa)
- RplX, Ribosomal protein L24 (COG0198): PANA_RS18340 (WP_003850150.1, 104 aa)
- RplY, Ribosomal protein L25 (general stress protein Ctc) (COG1825): PANA_RS13065 (WP_013026457.1, 94 aa)
- RpmA, Ribosomal protein L27 (COG0211): PANA_RS02305 (WP_009092448.1, 85 aa)
- RpmB, Ribosomal protein L28 (COG0227): PANA_RS19840 (WP_006121249.1, 78 aa)
- RpmC, Ribosomal protein L29 (COG0255): PANA_RS18355 (WP_006120588.1, 63 aa)
- RpmD, Ribosomal protein L30/L7E (COG1841): PANA_RS22285 (WP_013027462.1, 59 aa)
- RpmE, Ribosomal protein L31 (COG0254): PANA_RS05240 (WP_014606427.1, 84 aa), PANA_RS19585 (WP_006121308.1, 71 aa)
- RpmF, Ribosomal protein L32 (COG0333): PANA_RS07565 (WP_013025362.1, 56 aa)
- RpmG, Ribosomal protein L33 (COG0267): PANA_RS19835 (WP_001051798.1, 55 aa)
- RpmH, Ribosomal protein L34 (COG0230): PANA_RS21575 (WP_000831330.1, 46 aa)
- RpmI, Ribosomal protein L35 (COG0291): PANA_RS08650 (WP_004157374.1, 65 aa)
- RpmJ, Ribosomal protein L36 (COG0257): PANA_RS05235 (WP_014606428.1, 46 aa), PANA_RS18290 (WP_004160566.1, 38 aa)
